Organism: Callorhinchus milii. Proteins placed by automatic annotation (unreviewed entries).

Member: 4-hydroxybenzoate polyprenyltransferase (EC 2.5.1.39). Genes: ubiad1 (A0A4W3H248)
  menadiol + (2E,6E,10E)-geranylgeranyl diphosphate = menaquinol-4 + diphosphate [RHEA:74083]
  all-trans-decaprenyl diphosphate + 4-hydroxybenzoate = 4-hydroxy-3-(all-trans-decaprenyl)benzoate + diphosphate [RHEA:44564]

Pathway: menaquinone biosynthesis (quinol/quinone metabolism) in Callorhinchus milii.
